Organism: Cardamine hirsuta
Source: MapMan bin assignment (PLAZA 5.0)

Genes assigned to this bin (5):
CARHR073260, CARHR230000, CARHR230010, CARHR254480, CARHR254490

MapMan bin: Protein homeostasis > proteolysis > cysteine-type peptidase activities > C50-class protease separase (AESP)
Identifier: 19.4.1.6
Parent bin: Protein homeostasis > proteolysis > cysteine-type peptidase activities
